Organism: Agrococcus sp. SGAir0287, genome GCF_005484985.1 (Actinomycetota); 1 of 12 orthologous groups of one pathway present.

- RluA, 23S rRNA- or tRNA-specific pseudouridine synthase RluA (COG0564; EC 5.4.99.28;EC 5.4.99.29): C1N71_RS08695 (WP_137756030.1, 305 aa)
Not found in this genome: RlmE (COG0293), RlmF (COG3129), RlmH (COG1576), RlmJ (COG2961), RlmK (COG1092), RlmL (COG0116), RlmM (COG2933), RlmN (COG0820), RlhA (COG0826), MrnC (COG1939), YhaM (COG3481)

Pathway or system: 23S rRNA modification.
